One subsystem of EMBL GEMs Algoriphagus faecimaris DSM 23095, a genome-scale metabolic model of Algoriphagus faecimaris DSM 23095: 20 reactions and 24 genes.
The model file names no subsystems; reactions are grouped by the subsystem or pathway that their identifiers have in BiGG, VMH, KEGG or MetaCyc, so a group may be only a fragment of its pathway.

1. 3-deoxy-D-arabino-heptulosonate 7-phosphate synthetase, EC 2.5.1.54
   D-Erythrose 4-phosphate + H2O + Phosphoenolpyruvate -> 2-Dehydro-3-deoxy-D-arabino-heptonate 7-phosphate + Phosphate  (cytosol)
   Genes: WP_087937584.1 or WP_087939116.1 or WP_087941285.1

2. 3-dehydroquinate synthase, EC 4.2.3.4
   2-Dehydro-3-deoxy-D-arabino-heptonate 7-phosphate -> 3-Dehydroquinate + Phosphate  (cytosol)
   Genes: WP_087941284.1

3. 3-dehydroquinate dehydratase, irreversible, EC 4.2.1.10
   3-Dehydroquinate -> 3-Dehydroshikimate + H2O  (cytosol)
   Genes: WP_087938068.1

4. Shikimate dehydrogenase, EC 1.1.1.282
   3-Dehydroshikimate + H+ + Nicotinamide adenine dinucleotide phosphate - reduced <-> Nicotinamide adenine dinucleotide phosphate + Shikimate  (cytosol)
   Genes: WP_087937901.1

5. Shikimate kinase, EC 2.7.1.71
   ATP + Shikimate -> ADP + H+ + Shikimate 5-phosphate  (cytosol)
   Genes: WP_087940037.1

6. 3-phosphoshikimate 1-carboxyvinyltransferase, EC 2.5.1.19
   Phosphoenolpyruvate + Shikimate 5-phosphate <-> 5-O-(1-Carboxyvinyl)-3-phosphoshikimate + Phosphate  (cytosol)
   Genes: WP_087941283.1

7. Chorismate synthase, EC 4.2.3.5
   5-O-(1-Carboxyvinyl)-3-phosphoshikimate -> Chorismate + Phosphate  (cytosol)
   Genes: WP_087938639.1

8. Anthranilate synthase, EC 4.1.3.27
   Chorismate + L-Glutamine -> Anthranilate + L-Glutamate + H+ + Pyruvate  (cytosol)
   Genes: WP_087937577.1 or WP_087937579.1 or (WP_087937577.1 and WP_087937578.1)

9. Anthranilate phosphoribosyltransferase, EC 2.4.2.18
   Anthranilate + 5-Phospho-alpha-D-ribose 1-diphosphate -> Diphosphate + N-(5-Phospho-D-ribosyl)anthranilate  (cytosol)
   Genes: WP_087937577.1 or WP_087937579.1

10. Phosphoribosylanthranilate isomerase (irreversible), EC 5.3.1.24
   N-(5-Phospho-D-ribosyl)anthranilate -> 1-(2-Carboxyphenylamino)-1-deoxy-D-ribulose 5-phosphate  (cytosol)
   Genes: WP_087937581.1

11. Indole-3-glycerol-phosphate synthase, EC 4.1.1.48
   1-(2-Carboxyphenylamino)-1-deoxy-D-ribulose 5-phosphate + H+ -> C'-(3-Indolyl)-glycerol 3-phosphate + CO2 + H2O  (cytosol)
   Genes: WP_087937580.1 or WP_087937581.1

12. Tryptophan synthase (indoleglycerol phosphate), EC 4.2.1.20
   C'-(3-Indolyl)-glycerol 3-phosphate + L-Serine -> Glyceraldehyde 3-phosphate + H2O + L-Tryptophan  (cytosol)
   Genes: WP_087937583.1 or (WP_087937582.1 and WP_087937583.1)

13. Tryptophan synthase (indoleglycerol phosphate), EC 4.2.1.20
   C'-(3-Indolyl)-glycerol 3-phosphate -> Glyceraldehyde 3-phosphate + Indole  (cytosol)
   Genes: WP_087937583.1

14. Tryptophan synthase (indole), EC 4.2.1.20
   Indole + L-Serine -> H2O + L-Tryptophan  (cytosol)
   Genes: WP_087937582.1

15. Phenylalanine transaminase, EC 2.6.1.9
   2-Oxoglutarate + L-Phenylalanine <-> L-Glutamate + Phenylpyruvate  (cytosol)
   Genes: WP_087937751.1 or WP_087939699.1 or WP_087939930.1 or WP_087940477.1 or WP_087941281.1

16. Tyrosine transaminase, EC 2.6.1.1, 2.6.1.5, 2.6.1.57
   2-Oxoglutarate + L-Tyrosine <-> 3-(4-Hydroxyphenyl)pyruvate + L-Glutamate  (cytosol)
   Genes: WP_087937751.1 or WP_087939699.1 or WP_087939930.1 or WP_087940477.1 or WP_087941281.1

17. Chorismate mutase, EC 5.4.99.5
   Chorismate -> Prephenate  (cytosol)
   Genes: WP_087937584.1 or WP_087939116.1 or WP_087941282.1 or WP_087941285.1

18. Prephenate dehydrogenase, EC 1.3.1.12
   Nicotinamide adenine dinucleotide + Prephenate -> 3-(4-Hydroxyphenyl)pyruvate + CO2 + Nicotinamide adenine dinucleotide - reduced  (cytosol)
   Genes: WP_087941280.1

19. Prephenate dehydratase, EC 4.2.1.91
   H+ + Prephenate -> CO2 + H2O + Phenylpyruvate  (cytosol)
   Genes: WP_087941282.1

20. Indole 3 pyruvate decarboxylase, EC 4.1.1.74
   H+ + Indolepyruvate <-> CO2 + Indole 3 acetaldehyde  (cytosol)
   Genes: WP_087938393.1

Subsystem: Tyrosine, Tryptophan, and Phenylalanine Metabolism